RNA degradation - Kangiella geojedonensis
KEGG pathway kge03018
Organism: Kangiella geojedonensis (Prokaryotes > Bacteria > other Gammaproteobacteria > Kangiella)
Projected from a reference pathway through KEGG orthologs, so not all of it need apply to this organism.
Class: Genetic Information Processing > Folding, sorting and degradation

Genes
TQ33_0138: RNA pyrophosphohydrolase [K08311; EC 3.6.1.-]
TQ33_1035: Rne/Rng family ribonuclease [K08300; EC 3.1.26.12]
TQ33_1471: Enolase [K01689; EC 4.2.1.11]
TQ33_2050: polynucleotide phosphorylase/polyadenylase [K00962; EC 2.7.7.8]
TQ33_2167: DEAD/DEAH box helicase domain protein [K11927; EC 5.6.2.7]
TQ33_1829: exoribonuclease R [K12573; EC 3.1.13.1]
TQ33_1956: ATP-dependent RNA helicase DeaD [K05592; EC 5.6.2.7]
TQ33_2233: transcription termination factor Rho [K03628]
TQ33_0191: Chaperone protein DnaK [K04043]
TQ33_2088: 60 kDa chaperonin [K04077; EC 5.6.1.7]
TQ33_1850: RNA-binding protein Hfq [K03666]
TQ33_1441: polyphosphate kinase [K00937; EC 2.7.4.1]
TQ33_2006: Poly(A) polymerase I [K00970; EC 2.7.7.19]
